Organism: Luteibacter pinisoli. Proteins placed by automatic annotation (unreviewed entries).

Sub-pathway: 3-deoxy-D-manno-octulosonate from D-ribulose 5-phosphate
Step 2 of 3: 3-deoxy-8-phosphooctulonate synthase (EC 2.5.1.55). Genes: kdsA (FIV34_12985, A0A4Y5Z6V8)
  D-arabinose 5-phosphate + phosphoenolpyruvate + H2O = 3-deoxy-alpha-D-manno-2-octulosonate-8-phosphate + phosphate [RHEA:14053]

Pathway: 3-deoxy-D-manno-octulosonate biosynthesis (carbohydrate biosynthesis) in Luteibacter pinisoli.
